DTTP biosynthesis in Propioniferax innocua

Class: Pyrimidine metabolism. Proteins placed by automatic annotation (unreviewed entries).

Member: thymidylate synthase (EC 2.1.1.45). Genes: thyA (FB460_0813, A0A542ZRN1)
  dUMP + (6R)-5,10-methylene-5,6,7,8-tetrahydrofolate = 7,8-dihydrofolate + dTMP [RHEA:12104]
